KBase model GCF_000499765.1: Riboflavin metabolism
Organism: Methanobacterium sp. MB1
9 reactions and 4 genes.
The model file names no subsystems; reactions are grouped by the subsystem or pathway that their identifiers have in BiGG, VMH, KEGG or MetaCyc, so a group may be only a fragment of its pathway.

- D-Ribulose5-phosphate → Formate + H+ + 3-4-dihydroxy-2-butanone4-phosphate in the cytosol. D-ribulose 5-phosphate formate-lyase (L-3,4-dihydroxybutan-2-one 4-phosphate-forming) (EC 4.1.99.12), encoded by MBMB1_RS00160.
- 4--1-D-Ribitylamino-5-aminouracil + 3-4-dihydroxy-2-butanone4-phosphate ⇌ 2 H2O + Phosphate + H+ + 6-7-Dimethyl-8--1-D-ribityllumazine in the cytosol. 5-amino-6-(D-ribitylamino)uracil butanedionetransferase (EC 2.5.1.78), encoded by MBMB1_RS09490.
- H+ + 2 6-7-Dimethyl-8--1-D-ribityllumazine → Riboflavin + 4--1-D-Ribitylamino-5-aminouracil in the cytosol. 6,7-Dimethyl-8-(1-D-ribityl)lumazine:6,7-dimethyl-8-(1-D-ribityl)lumazine 2,3-butanediyltransferase (EC 2.5.1.9), encoded by MBMB1_RS02580.
- ATP + Riboflavin → ADP + FMN + H+ in the cytosol. ATP:riboflavin 5'-phosphotransferase (EC 2.7.1.26), no gene assigned.
- AMP + FMN + 2 H+ → H2O + FAD in the cytosol. FAD nucleotidohydrolase (EC 3.6.1.18, 3.6.1.9), no gene assigned.
- NADP + 5-Amino-6--5-phosphoribitylaminouracil ⇌ NADPH + H+ + 5-Amino-6--5-phosphoribosylaminouracil in the cytosol. 5-amino-6-(5-phosphoribitylamino)uracil:NADP+ 1'-oxidoreductase (EC 1.1.1.193), encoded by MBMB1_RS02925.
- 3 H2O + GTP → PPi + Formate + 3 H+ + 2,5-Diamino-6-(5'-phosphoribosylamino)-4-pyrimidineone in the cytosol. GTP 7,8-8,9-dihydrolase (diphosphate-forming) (EC 3.5.4.25), no gene assigned.
- H2O + H+ + 2,5-Diamino-6-(5'-phosphoribosylamino)-4-pyrimidineone → NH3 + 5-Amino-6--5-phosphoribosylaminouracil in the cytosol. 2,5-Diamino-6-hydroxy-4-(5-phosphoribosylamino)-pyrimidine 2-aminohydrolase (EC 3.5.4.26), encoded by MBMB1_RS02925.
- H2O + 5-Amino-6--5-phosphoribitylaminouracil → Phosphate + 4--1-D-Ribitylamino-5-aminouracil in the cytosol. pyrimidine phosphatase (EC 3.1.3.-, 3.1.3.104), no gene assigned.

Genes: MBMB1_RS00160, MBMB1_RS09490, MBMB1_RS02580, MBMB1_RS02925